Organism: Bos taurus

Receptors in cell-cell communication lists:
- CXCR6: listed by ConnectomeDB2025; inferred from the human pair; PMID 11017100, 11290797, 14625285, 15128749

Ligand: CXCL16
Protein name: C-X-C motif chemokine 16